Organism: Ampelomyces quisqualis. Proteins placed by automatic annotation (unreviewed entries).

Other members. Genes: BDU57DRAFT_444199 (A0A6A5QU67), BDU57DRAFT_150327 (A0A6A5QYG0)

Pathway: xylan degradation (glycan degradation) in Ampelomyces quisqualis.
